One subsystem of EMBL GEMs Thermobaculum terrenum ATCC BAA 798, a genome-scale metabolic model of Thermobaculum terrenum ATCC BAA 798: 107 reactions and 12 genes.
The model file names no subsystems; reactions are grouped by the subsystem or pathway that their identifiers have in BiGG, VMH, KEGG or MetaCyc, so a group may be only a fragment of its pathway.

1. Acyl-(acyl carrier protein):phosphate acyltransferase (C12:0)
   Dodecanoyl-ACP (n-C12:0ACP) + H+ + Phosphate -> Acyl carrier protein + Dodecanoly-phosphate (n-C12:0)  (cytosol)
   Genes: WP_012874010.1

2. Acyl-phosphate:glycerol-3-phosphate acyltransferase (C12:0)
   Dodecanoly-phosphate (n-C12:0) + Glycerol 3-phosphate -> 1-dodecanoyl-sn-glycerol 3-phosphate + H+ + Phosphate  (cytosol)
   Genes: WP_012875697.1

3. 1-tetradecanoyl-sn-glycerol 3-phosphate O-acyltransferase (n-C12:0), EC 2.3.1.51
   1-dodecanoyl-sn-glycerol 3-phosphate + Dodecanoyl-ACP (n-C12:0ACP) -> Acyl carrier protein + 1,2-didodecanoyl-sn-glycerol 3-phosphate  (cytosol)

4. CDP-diacylglycerol synthetase (n-C12:0), EC 2.7.7.41
   CTP + H+ + 1,2-didodecanoyl-sn-glycerol 3-phosphate -> CDP-1,2-didodecanoylglycerol + Diphosphate  (cytosol)
   Genes: WP_012875455.1

5. Phosphatidylglycerol synthase (n-C12:0), EC 2.7.8.5
   CDP-1,2-didodecanoylglycerol + Glycerol 3-phosphate -> CMP + H+ + Phosphatidylglycerophosphate (didodecanoyl, n-C12:0)  (cytosol)
   Genes: WP_012874933.1 or WP_041424400.1

6. Acylphosphatase (C12:0)
   Dodecanoly-phosphate (n-C12:0) + H2O -> Dodecanoate (n-C12:0) + 2 H+ + Phosphate  (cytosol)
   Genes: WP_012875188.1

7. 2-acyl-glycerophospho-ethanolamine acyltransferase (n-C12:0)
   2-Acyl-sn-glycero-3-phosphoethanolamine (n-C12:0) + ATP + Dodecanoate (n-C12:0) -> AMP + Phosphatidylethanolamine (didodecanoyl, n-C12:0) + Diphosphate  (cytosol)
   Genes: WP_012875221.1

8. 2-acyl-glycerophospho-glycerol acyltransferase (n-C12:0)
   2-Acyl-sn-glycero-3-phosphoglycerol (n-C12:0) + ATP + Dodecanoate (n-C12:0) -> AMP + Phosphatidylglycerol (didodecanoyl, n-C12:0) + Diphosphate  (cytosol)
   Genes: WP_012875221.1

9. Acyl-(acyl carrier protein):phosphate acyltransferase (C14:0)
   H+ + Myristoyl-ACP (n-C14:0ACP) + Phosphate -> Acyl carrier protein + Tetradecanoyl-phosphate (n-C14:0)  (cytosol)
   Genes: WP_012874010.1

10. Acyl-phosphate:glycerol-3-phosphate acyltransferase (C14:0)
   Glycerol 3-phosphate + Tetradecanoyl-phosphate (n-C14:0) -> 1-tetradecanoyl-sn-glycerol 3-phosphate + H+ + Phosphate  (cytosol)
   Genes: WP_012875697.1

11. 1-tetradecanoyl-sn-glycerol 3-phosphate O-acyltransferase (n-C14:0), EC 2.3.1.51
   1-tetradecanoyl-sn-glycerol 3-phosphate + Myristoyl-ACP (n-C14:0ACP) -> Acyl carrier protein + 1,2-ditetradecanoyl-sn-glycerol 3-phosphate  (cytosol)

12. CDP-diacylglycerol synthetase (n-C14:0), EC 2.7.7.41
   CTP + H+ + 1,2-ditetradecanoyl-sn-glycerol 3-phosphate -> CDP-1,2-ditetradecanoylglycerol + Diphosphate  (cytosol)
   Genes: WP_012875455.1

13. Phosphatidylglycerol synthase (n-C14:0)
   CDP-1,2-ditetradecanoylglycerol + Glycerol 3-phosphate -> CMP + H+ + Phosphatidylglycerophosphate (ditetradecanoyl, n-C14:0)  (cytosol)
   Genes: WP_012874933.1 or WP_041424400.1

14. Acylphosphatase (C14:0)
   H2O + Tetradecanoyl-phosphate (n-C14:0) -> 2 H+ + Phosphate + Tetradecanoate (n-C14:0)  (cytosol)
   Genes: WP_012875188.1

15. 2-acyl-glycerophospho-ethanolamine acyltransferase (n-C14:0)
   2-Acyl-sn-glycero-3-phosphoethanolamine (n-C14:0) + ATP + Tetradecanoate (n-C14:0) -> AMP + Phosphatidylethanolamine (ditetradecanoyl, n-C14:0) + Diphosphate  (cytosol)
   Genes: WP_012875221.1

16. 2-acyl-glycerophospho-glycerol acyltransferase (n-C14:0)
   2-Acyl-sn-glycero-3-phosphoglycerol (n-C14:0) + ATP + Tetradecanoate (n-C14:0) -> AMP + Phosphatidylglycerol (ditetradecanoyl, n-C14:0) + Diphosphate  (cytosol)
   Genes: WP_012875221.1

17. Acyl-(acyl carrier protein):phosphate acyltransferase (C14:1)
   H+ + Phosphate + Cis-tetradec-7-enoyl-[acyl-carrier protein] (n-C14:1) -> Acyl carrier protein + Tetradecanoyl-phosphate (n-C14:1)  (cytosol)
   Genes: WP_012874010.1

18. Acyl-phosphate:glycerol-3-phosphate acyltransferase (C14:1)
   Glycerol 3-phosphate + Tetradecanoyl-phosphate (n-C14:1) -> 1-tetradec-7-enoyl-sn-glycerol 3-phosphate + H+ + Phosphate  (cytosol)
   Genes: WP_012875697.1

19. 1-tetradec-7-enoyl-sn-glycerol 3-phosphate O-acyltransferase (n-C14:1), EC 2.3.1.51
   1-tetradec-7-enoyl-sn-glycerol 3-phosphate + Cis-tetradec-7-enoyl-[acyl-carrier protein] (n-C14:1) -> Acyl carrier protein + 1,2-ditetradec-7-enoyl-sn-glycerol 3-phosphate  (cytosol)

20. CDP-diacylglycerol synthetase (n-C14:1), EC 2.7.7.41
   CTP + H+ + 1,2-ditetradec-7-enoyl-sn-glycerol 3-phosphate -> CDP-1,2-ditetradec-7-enoylglycerol + Diphosphate  (cytosol)
   Genes: WP_012875455.1

21. Phosphatidylglycerol synthase (n-C14:1)
   CDP-1,2-ditetradec-7-enoylglycerol + Glycerol 3-phosphate -> CMP + H+ + Phosphatidylglycerophosphate (ditetradec-7-enoyl, n-C14:1)  (cytosol)
   Genes: WP_012874933.1

22. Acylphosphatase (C14:1)
   H2O + Tetradecanoyl-phosphate (n-C14:1) -> 2 H+ + Phosphate + Tetradecenoate (n-C14:1)  (cytosol)
   Genes: WP_012875188.1

23. 2-acyl-glycerophospho-ethanolamine acyltransferase (n-C14:1)
   2-Acyl-sn-glycero-3-phosphoethanolamine (n-C14:1) + ATP + Tetradecenoate (n-C14:1) -> AMP + Phosphatidylethanolamine (ditetradec-7-enoyl, n-C14:1) + Diphosphate  (cytosol)
   Genes: WP_012875221.1

24. 2-acyl-glycerophospho-glycerol acyltransferase (n-C14:1)
   2-Acyl-sn-glycero-3-phosphoglycerol (n-C14:1) + ATP + Tetradecenoate (n-C14:1) -> AMP + Phosphatidylglycerol (ditetradec-7-enoyl, n-C14:1) + Diphosphate  (cytosol)
   Genes: WP_012875221.1

25. Acyl-(acyl carrier protein):phosphate acyltransferase (C16:0)
   H+ + Palmitoyl-ACP (n-C16:0ACP) + Phosphate -> Acyl carrier protein + Hexadecanoyl-phosphate (n-C16:0)  (cytosol)
   Genes: WP_012874010.1

26. Acyl-phosphate:glycerol-3-phosphate acyltransferase (C16:0)
   Glycerol 3-phosphate + Hexadecanoyl-phosphate (n-C16:0) -> 1-hexadecanoyl-sn-glycerol 3-phosphate + H+ + Phosphate  (cytosol)
   Genes: WP_012875697.1

27. 1-hexadecanoyl-sn-glycerol 3-phosphate O-acyltransferase (n-C16:0), EC 2.3.1.51
   1-hexadecanoyl-sn-glycerol 3-phosphate + Palmitoyl-ACP (n-C16:0ACP) -> Acyl carrier protein + 1,2-dihexadecanoyl-sn-glycerol 3-phosphate  (cytosol)
   Genes: WP_049822942.1

28. CDP-diacylglycerol synthetase (n-C16:0), EC 2.7.7.41
   CTP + H+ + 1,2-dihexadecanoyl-sn-glycerol 3-phosphate -> CDP-1,2-dihexadecanoylglycerol + Diphosphate  (cytosol)
   Genes: WP_012875455.1

29. Phosphatidylglycerol synthase (n-C16:0), EC 2.7.8.5
   CDP-1,2-dihexadecanoylglycerol + Glycerol 3-phosphate -> CMP + H+ + Phosphatidylglycerophosphate (dihexadecanoyl, n-C16:0)  (cytosol)
   Genes: WP_012874933.1 or WP_041424400.1

30. Phosphatidylglycerol phosphate phosphatase (n-C16:0), EC 3.1.3.27
   H2O + Phosphatidylglycerophosphate (dihexadecanoyl, n-C16:0) -> Phosphatidylglycerol (dihexadecanoyl, n-C16:0) + Phosphate  (cytosol)

31. Phosphatidylserine syntase (n-C16:0), EC 2.7.8.8
   CDP-1,2-dihexadecanoylglycerol + L-Serine -> CMP + H+ + Phosphatidylserine (dihexadecanoyl, n-C16:0)  (cytosol)

32. Phosphatidylserine decarboxylase (n-C16:0), EC 4.1.1.65
   H+ + Phosphatidylserine (dihexadecanoyl, n-C16:0) -> CO2 + Phosphatidylethanolamine (dihexadecanoyl, n-C16:0)  (cytosol)

33. Acylphosphatase (C16:0)
   H2O + Hexadecanoyl-phosphate (n-C16:0) -> 2 H+ + Hexadecanoate (n-C16:0) + Phosphate  (cytosol)
   Genes: WP_012875188.1

34. 2-acyl-glycerophospho-ethanolamine acyltransferase (n-C16:0), EC 2.3.1.40
   2-Acyl-sn-glycero-3-phosphoethanolamine (n-C16:0) + ATP + Hexadecanoate (n-C16:0) -> AMP + Phosphatidylethanolamine (dihexadecanoyl, n-C16:0) + Diphosphate  (cytosol)
   Genes: WP_012875221.1

35. Acyl-(acyl carrier protein):phosphate acyltransferase (C16:1)
   H+ + Cis-hexadec-9-enoyl-[acyl-carrier protein] (n-C16:1) + Phosphate -> Acyl carrier protein + Hexadecanoyl-phosphate (n-C16:1)  (cytosol)
   Genes: WP_012874010.1

36. Acyl-phosphate:glycerol-3-phosphate acyltransferase (C16:1)
   Glycerol 3-phosphate + Hexadecanoyl-phosphate (n-C16:1) -> 1-hexadec-9-enoyl-sn-glycerol 3-phosphate + H+ + Phosphate  (cytosol)
   Genes: WP_012875697.1

37. 1-hexadec-7-enoyl-sn-glycerol 3-phosphate O-acyltransferase (n-C16:1), EC 2.3.1.51
   1-hexadec-9-enoyl-sn-glycerol 3-phosphate + Cis-hexadec-9-enoyl-[acyl-carrier protein] (n-C16:1) -> Acyl carrier protein + 1,2-dihexadec-9-enoyl-sn-glycerol 3-phosphate  (cytosol)
   Genes: WP_049822942.1

38. CDP-diacylglycerol synthetase (n-C16:1), EC 2.7.7.41
   CTP + H+ + 1,2-dihexadec-9-enoyl-sn-glycerol 3-phosphate -> CDP-1,2-dihexadec-9-enoylglycerol + Diphosphate  (cytosol)
   Genes: WP_012875455.1

39. Phosphatidylglycerol synthase (n-C16:1), EC 2.7.8.5
   CDP-1,2-dihexadec-9-enoylglycerol + Glycerol 3-phosphate -> CMP + H+ + Phosphatidylglycerophosphate (dihexadec-9-enoyl, n-C16:1)  (cytosol)
   Genes: WP_012874933.1 or WP_041424400.1

40. Phosphatidylglycerol phosphate phosphatase (n-C16:1), EC 3.1.3.27
   H2O + Phosphatidylglycerophosphate (dihexadec-9-enoyl, n-C16:1) -> Phosphatidylglycerol (dihexadec-9-enoyl, n-C16:1) + Phosphate  (cytosol)

41. Acylphosphatase (C16:1)
   H2O + Hexadecanoyl-phosphate (n-C16:1) -> 2 H+ + Hexadecenoate (n-C16:1) + Phosphate  (cytosol)
   Genes: WP_012875188.1

42. 2-acyl-glycerophospho-ethanolamine acyltransferase (n-C16:1)
   2-Acyl-sn-glycero-3-phosphoethanolamine (n-C16:1) + ATP + Hexadecenoate (n-C16:1) -> AMP + Phosphatidylethanolamine (dihexadec-9enoyl, n-C16:1) + Diphosphate  (cytosol)
   Genes: WP_012875221.1

43. Acyl-(acyl carrier protein):phosphate acyltransferase (C18:0)
   H+ + Octadecanoyl-ACP (n-C18:0ACP) + Phosphate -> Acyl carrier protein + Octadecanoyl-phosphate (n-C18:0)  (cytosol)
   Genes: WP_012874010.1

44. Acyl-phosphate:glycerol-3-phosphate acyltransferase (C18:0)
   Glycerol 3-phosphate + Octadecanoyl-phosphate (n-C18:0) -> 1-octadecanoyl-sn-glycerol 3-phosphate + H+ + Phosphate  (cytosol)
   Genes: WP_012875697.1

45. 1-octadecanoyl-sn-glycerol 3-phosphate O-acyltransferase (n-C18:0), EC 2.3.1.51
   1-octadecanoyl-sn-glycerol 3-phosphate + Octadecanoyl-ACP (n-C18:0ACP) -> Acyl carrier protein + 1,2-dioctadecanoyl-sn-glycerol 3-phosphate  (cytosol)
   Genes: WP_049822942.1

46. CDP-diacylglycerol synthetase (n-C18:0), EC 2.7.7.41
   CTP + H+ + 1,2-dioctadecanoyl-sn-glycerol 3-phosphate -> CDP-1,2-dioctadecanoylglycerol + Diphosphate  (cytosol)
   Genes: WP_012875455.1

47. Phosphatidylglycerol synthase (n-C18:0), EC 2.7.8.5
   CDP-1,2-dioctadecanoylglycerol + Glycerol 3-phosphate -> CMP + H+ + Phosphatidylglycerophosphate (dioctadecanoyl, n-C18:0)  (cytosol)
   Genes: WP_012874933.1 or WP_041424400.1

48. Phosphatidylglycerol phosphate phosphatase (n-C18:0), EC 3.1.3.27
   H2O + Phosphatidylglycerophosphate (dioctadecanoyl, n-C18:0) -> Phosphatidylglycerol (dioctadecanoyl, n-C18:0) + Phosphate  (cytosol)

49. Phosphatidylserine syntase (n-C18:0), EC 2.7.8.8
   CDP-1,2-dioctadecanoylglycerol + L-Serine -> CMP + H+ + Phosphatidylserine (dioctadecanoyl, n-C18:0)  (cytosol)

50. Phosphatidylserine decarboxylase (n-C18:0), EC 4.1.1.65
   H+ + Phosphatidylserine (dioctadecanoyl, n-C18:0) -> CO2 + Phosphatidylethanolamine (dioctadecanoyl, n-C18:0)  (cytosol)

51. Acylphosphatase (C18:0)
   H2O + Octadecanoyl-phosphate (n-C18:0) -> 2 H+ + Octadecanoate (n-C18:0) + Phosphate  (cytosol)
   Genes: WP_012875188.1

52. Acyl-(acyl carrier protein):phosphate acyltransferase (C18:1)
   H+ + Cis-octadec-11-enoyl-[acyl-carrier protein] (n-C18:1) + Phosphate -> Acyl carrier protein + Octadecanoyl-phosphate (n-C18:1)  (cytosol)
   Genes: WP_012874010.1

53. Acyl-phosphate:glycerol-3-phosphate acyltransferase (C18:1)
   Glycerol 3-phosphate + Octadecanoyl-phosphate (n-C18:1) -> 1-octadec-11-enoyl-sn-glycerol 3-phosphate + H+ + Phosphate  (cytosol)
   Genes: WP_012875697.1

54. 1-octadec-7-enoyl-sn-glycerol 3-phosphate O-acyltransferase (n-C18:1), EC 2.3.1.51
   1-octadec-11-enoyl-sn-glycerol 3-phosphate + Cis-octadec-11-enoyl-[acyl-carrier protein] (n-C18:1) -> Acyl carrier protein + 1,2-dioctadec-11-enoyl-sn-glycerol 3-phosphate  (cytosol)
   Genes: WP_049822942.1

55. CDP-diacylglycerol synthetase (n-C18:1), EC 2.7.7.41
   CTP + H+ + 1,2-dioctadec-11-enoyl-sn-glycerol 3-phosphate -> CDP-1,2-dioctadec-11-enoylglycerol + Diphosphate  (cytosol)
   Genes: WP_012875455.1

56. Phosphatidylglycerol synthase (n-C18:1), EC 2.7.8.5
   CDP-1,2-dioctadec-11-enoylglycerol + Glycerol 3-phosphate -> CMP + H+ + Phosphatidylglycerophosphate (dioctadec-11-enoyl, n-C18:1)  (cytosol)
   Genes: WP_012874933.1 or WP_041424400.1

57. Acylphosphatase (C18:1)
   H2O + Octadecanoyl-phosphate (n-C18:1) -> 2 H+ + Octadecenoate (n-C18:1) + Phosphate  (cytosol)
   Genes: WP_012875188.1

58. 2-acyl-glycerophospho-ethanolamine acyltransferase (n-C18:1)
   2-Acyl-sn-glycero-3-phosphoethanolamine (n-C18:1) + ATP + Octadecenoate (n-C18:1) -> AMP + Phosphatidylethanolamine (dioctadec-11-enoyl, n-C18:1) + Diphosphate  (cytosol)
   Genes: WP_012875221.1

59. 2-acyl-glycerophospho-glycerol acyltransferase (n-C18:1)
   2-Acyl-sn-glycero-3-phosphoglycerol (n-C18:1) + ATP + Octadecenoate (n-C18:1) -> AMP + Phosphatidylglycerol (dioctadec-11-enoyl, n-C18:1) + Diphosphate  (cytosol)
   Genes: WP_012875221.1

60. Diacylglycerol kinase (n-C18:0)
   1,2-Diacyl-sn-glycerol (dioctadecanoyl, n-C18:0) + ATP -> ADP + H+ + 1,2-dioctadecanoyl-sn-glycerol 3-phosphate  (cytosol)

61. Lysophospholipase L2 (2-acylglycerophosphotidate, n-C18:0), EC 3.1.1.5
   2-octadecanoyl-sn-glycerol 3-phosphate + H2O -> Glycerol 3-phosphate + 2 H+ + Octadecanoate (n-C18:0)  (cytosol)

62. Glycerol-3-phosphate acyltransferase (C12:0), EC 2.3.1.15
   Dodecanoyl-ACP (n-C12:0ACP) + Glycerol 3-phosphate -> 1-dodecanoyl-sn-glycerol 3-phosphate + Acyl carrier protein  (cytosol)
   Genes: WP_012874010.1

63. Glycerol-3-phosphate acyltransferase (C14:0), EC 2.3.1.15
   Glycerol 3-phosphate + Myristoyl-ACP (n-C14:0ACP) -> 1-tetradecanoyl-sn-glycerol 3-phosphate + Acyl carrier protein  (cytosol)
   Genes: WP_012874010.1

64. Glycerol-3-phosphate acyltransferase (C16:0), EC 2.3.1.15
   Glycerol 3-phosphate + Palmitoyl-ACP (n-C16:0ACP) -> 1-hexadecanoyl-sn-glycerol 3-phosphate + Acyl carrier protein  (cytosol)
   Genes: WP_012874010.1

65. Glycerol-3-phosphate acyltransferase (C16:1), EC 2.3.1.15
   Glycerol 3-phosphate + Cis-hexadec-9-enoyl-[acyl-carrier protein] (n-C16:1) -> 1-hexadec-9-enoyl-sn-glycerol 3-phosphate + Acyl carrier protein  (cytosol)
   Genes: WP_012874010.1

66. Glycerol-3-phosphate acyltransferase (C18:0), EC 2.3.1.15
   Glycerol 3-phosphate + Octadecanoyl-ACP (n-C18:0ACP) -> 1-octadecanoyl-sn-glycerol 3-phosphate + Acyl carrier protein  (cytosol)
   Genes: WP_012874010.1

67. Glycerol-3-phosphate acyltransferase (C18:1), EC 2.3.1.15
   Glycerol 3-phosphate + Cis-octadec-11-enoyl-[acyl-carrier protein] (n-C18:1) -> 1-octadec-11-enoyl-sn-glycerol 3-phosphate + Acyl carrier protein  (cytosol)
   Genes: WP_012874010.1

68. Glycerol-3-phosphate dehydrogenase (NAD), EC 1.1.1.94
   Glycerol 3-phosphate + NAD+ <-> Dihydroxyacetone phosphate + H+ + NADH  (cytosol)
   Genes: WP_012875020.1 or WP_012876295.1

69. Lysophospholipase L2 (2-acylglycerophosphoethanolamine, n-C16:0), EC 3.1.1.5
   2-Acyl-sn-glycero-3-phosphoethanolamine (n-C16:0) + H2O -> Sn-Glycero-3-phosphoethanolamine + H+ + Hexadecanoate (n-C16:0)  (cytosol)
   Genes: WP_012875649.1

70. Glycerophosphodiester phosphodiesterase (Glycerophosphoethanolamine), EC 3.1.4.46
   Sn-Glycero-3-phosphoethanolamine + H2O -> Ethanolamine + Glycerol 3-phosphate + H+  (cytosol)
   Genes: WP_012876647.1

71. Lysophospholipase L2 (2-acylglycerophosphoethanolamine, n-C18:0), EC 3.1.1.5
   2-Acyl-sn-glycero-3-phosphoethanolamine (n-C18:0) + H2O -> Sn-Glycero-3-phosphoethanolamine + H+ + Octadecanoate (n-C18:0)  (cytosol)
   Genes: WP_012875649.1

72. Lysophospholipase L2 (2-acylglycerophosphoglycerol, n-C12:0)
   2-Acyl-sn-glycero-3-phosphoglycerol (n-C12:0) + H2O -> Dodecanoate (n-C12:0) + Glycerophosphoglycerol + H+  (cytosol)

73. Glycerophosphodiester phosphodiesterase (Glycerophosphoglycerol), EC 3.1.4.46
   Glycerophosphoglycerol + H2O -> Glycerol + Glycerol 3-phosphate + H+  (cytosol)
   Genes: WP_012876647.1

74. Lysophospholipase L2 (2-acylglycerophosphoglycerol, n-C14:0)
   2-Acyl-sn-glycero-3-phosphoglycerol (n-C14:0) + H2O -> Glycerophosphoglycerol + H+ + Tetradecanoate (n-C14:0)  (cytosol)

75. Lysophospholipase L2 (2-acylglycerophosphoglycerol, n-C14:1)
   2-Acyl-sn-glycero-3-phosphoglycerol (n-C14:1) + H2O -> Glycerophosphoglycerol + H+ + Tetradecenoate (n-C14:1)  (cytosol)

76. Lysophospholipase L2 (2-acylglycerophosphoglycerol, n-C18:1)
   2-Acyl-sn-glycero-3-phosphoglycerol (n-C18:1) + H2O -> Glycerophosphoglycerol + H+ + Octadecenoate (n-C18:1)  (cytosol)

77. Phosphatidylglycerol phosphate phosphatase (periplasm, n-C14:0), EC 3.1.3.27
   H2O + Phosphatidylglycerophosphate (didodecanoyl, n-C12:0) -> Phosphatidylglycerol (didodecanoyl, n-C12:0) + Phosphate  (periplasm)

78. Phospholipase A1 (phosphatidylglycerol, n-C12:0) (periplasm)
   H2O + Phosphatidylglycerol (didodecanoyl, n-C12:0) -> 2-Acyl-sn-glycero-3-phosphoglycerol (n-C12:0) + Dodecanoate (n-C12:0) + H+  (periplasm)

79. Phosphatidylglycerol phosphate phosphatase (periplasm, n-C14:0)
   H2O + Phosphatidylglycerophosphate (ditetradecanoyl, n-C14:0) -> Phosphatidylglycerol (ditetradecanoyl, n-C14:0) + Phosphate  (periplasm)

80. Phospholipase A1 (phosphatidylglycerol, n-C14:0) (periplasm)
   H2O + Phosphatidylglycerol (ditetradecanoyl, n-C14:0) -> 2-Acyl-sn-glycero-3-phosphoglycerol (n-C14:0) + H+ + Tetradecanoate (n-C14:0)  (periplasm)

81. Phosphatidylglycerol phosphate phosphatase (periplasm, n-C14:1)
   H2O + Phosphatidylglycerophosphate (ditetradec-7-enoyl, n-C14:1) -> Phosphatidylglycerol (ditetradec-7-enoyl, n-C14:1) + Phosphate  (periplasm)

82. Phospholipase A1 (phosphatidylglycerol, n-C14:1) (periplasm)
   H2O + Phosphatidylglycerol (ditetradec-7-enoyl, n-C14:1) -> 2-Acyl-sn-glycero-3-phosphoglycerol (n-C14:1) + H+ + Tetradecenoate (n-C14:1)  (periplasm)

83. Phosphatidylglycerol phosphate phosphatase (periplasm, n-C16:1), EC 3.1.3.27
   H2O + Phosphatidylglycerophosphate (dihexadec-9-enoyl, n-C16:1) -> Phosphatidylglycerol (dihexadec-9-enoyl, n-C16:1) + Phosphate  (periplasm)

84. Phospholipase A2 (phosphatidylglycerol, n-C16:1) (periplasm)
   H2O + Phosphatidylglycerol (dihexadec-9-enoyl, n-C16:1) -> 1-Acyl-sn-glycero-3-phosphoglycerol (n-C16:1) + H+ + Hexadecenoate (n-C16:1)  (periplasm)

85. Lysophospholipase L1 (2-acylglycerophosphoglycerol, n-C16:1) (periplasm)
   1-Acyl-sn-glycero-3-phosphoglycerol (n-C16:1) + H2O -> Glycerophosphoglycerol + H+ + Hexadecenoate (n-C16:1)  (periplasm)

86. Phosphatidylglycerol phosphate phosphatase (periplasm, n-C18:0), EC 3.1.3.27
   H2O + Phosphatidylglycerophosphate (dioctadecanoyl, n-C18:0) -> Phosphatidylglycerol (dioctadecanoyl, n-C18:0) + Phosphate  (periplasm)

87. Cardiolipin synthase (periplasmic, n-C18:0)
   2 Phosphatidylglycerol (dioctadecanoyl, n-C18:0) <-> Cardiolipin (tetraoctadecanoyl, n-C18:0) + Glycerol  (periplasm)

88. Cardiolipin hydrolase (periplasm, n-C18:0)
   Cardiolipin (tetraoctadecanoyl, n-C18:0) + H2O -> H+ + 1,2-dioctadecanoyl-sn-glycerol 3-phosphate + Phosphatidylglycerol (dioctadecanoyl, n-C18:0)  (periplasm)

89. Phosphatidate phosphatase (periplasmic, n-C18:0)
   H2O + 1,2-dioctadecanoyl-sn-glycerol 3-phosphate -> 1,2-Diacyl-sn-glycerol (dioctadecanoyl, n-C18:0) + Phosphate  (periplasm)

90. Phospholipase A1 (phosphatidate, n-C18:0) (periplasm), EC 3.1.1.32
   H2O + 1,2-dioctadecanoyl-sn-glycerol 3-phosphate -> 2-octadecanoyl-sn-glycerol 3-phosphate + Octadecanoate (n-C18:0)  (periplasm)

91. Phosphatidylglycerol phosphate phosphatase (periplasm, n-C18:1), EC 3.1.3.27
   H2O + Phosphatidylglycerophosphate (dioctadec-11-enoyl, n-C18:1) -> Phosphatidylglycerol (dioctadec-11-enoyl, n-C18:1) + Phosphate  (periplasm)

92. Phospholipase A1 (phosphatidylglycerol, n-C18:1) (periplasm)
   H2O + Phosphatidylglycerol (dioctadec-11-enoyl, n-C18:1) -> 2-Acyl-sn-glycero-3-phosphoglycerol (n-C18:1) + H+ + Octadecenoate (n-C18:1)  (periplasm)

93. Phospholipase A1 (phosphatidylethanolamine, n-C12:0) (periplasm)
   H2O + Phosphatidylethanolamine (didodecanoyl, n-C12:0) -> 2-Acyl-sn-glycero-3-phosphoethanolamine (n-C12:0) + Dodecanoate (n-C12:0) + H+  (periplasm)

94. Phospholipase A1 (phosphatidylethanolamine, n-C14:0) (periplasm)
   H2O + Phosphatidylethanolamine (ditetradecanoyl, n-C14:0) -> 2-Acyl-sn-glycero-3-phosphoethanolamine (n-C14:0) + H+ + Tetradecanoate (n-C14:0)  (periplasm)

95. Phospholipase A1 (phosphatidylethanolamine, n-C14:1) (periplasm)
   H2O + Phosphatidylethanolamine (ditetradec-7-enoyl, n-C14:1) -> 2-Acyl-sn-glycero-3-phosphoethanolamine (n-C14:1) + H+ + Tetradecenoate (n-C14:1)  (periplasm)

96. Phospholipase A1 (phosphatidylethanolamine, n-C16:0) (periplasm), EC 3.1.1.32
   H2O + Phosphatidylethanolamine (dihexadecanoyl, n-C16:0) -> 2-Acyl-sn-glycero-3-phosphoethanolamine (n-C16:0) + H+ + Hexadecanoate (n-C16:0)  (periplasm)

97. Phospholipase A1 (phosphatidylethanolamine, n-C16:1) (periplasm)
   H2O + Phosphatidylethanolamine (dihexadec-9enoyl, n-C16:1) -> 2-Acyl-sn-glycero-3-phosphoethanolamine (n-C16:1) + H+ + Hexadecenoate (n-C16:1)  (periplasm)

98. Phospholipase A1 (phosphatidylethanolamine, n-C18:0) (periplasm), EC 3.1.1.32
   H2O + Phosphatidylethanolamine (dioctadecanoyl, n-C18:0) -> 2-Acyl-sn-glycero-3-phosphoethanolamine (n-C18:0) + H+ + Octadecanoate (n-C18:0)  (periplasm)

99. Phospholipase A1 (phosphatidylethanolamine, n-C18:1) (periplasm)
   H2O + Phosphatidylethanolamine (dioctadec-11-enoyl, n-C18:1) -> 2-Acyl-sn-glycero-3-phosphoethanolamine (n-C18:1) + H+ + Octadecenoate (n-C18:1)  (periplasm)

100. Phospholipase A2 (phosphatidate, n-C12:0) (periplasm), EC 3.1.1.4
   H2O + 1,2-didodecanoyl-sn-glycerol 3-phosphate -> 1-dodecanoyl-sn-glycerol 3-phosphate + Dodecanoate (n-C12:0) + H+  (periplasm)

101. Lysophospholipase L1 (2-acylglycerophosphotidate, n-C12:0) (periplasm), EC 3.1.1.5
   1-dodecanoyl-sn-glycerol 3-phosphate + H2O -> Dodecanoate (n-C12:0) + Glycerol 3-phosphate + H+  (periplasm)

102. Phospholipase A2 (phosphatidate, n-C14:0) (periplasm), EC 3.1.1.4
   H2O + 1,2-ditetradecanoyl-sn-glycerol 3-phosphate -> 1-tetradecanoyl-sn-glycerol 3-phosphate + H+ + Tetradecanoate (n-C14:0)  (periplasm)

103. Lysophospholipase L1 (2-acylglycerophosphotidate, n-C14:0) (periplasm), EC 3.1.1.5
   1-tetradecanoyl-sn-glycerol 3-phosphate + H2O -> Glycerol 3-phosphate + H+ + Tetradecanoate (n-C14:0)  (periplasm)

104. Phospholipase A2 (phosphatidate, n-C18:1) (periplasm)
   H2O + 1,2-dioctadec-11-enoyl-sn-glycerol 3-phosphate -> 1-octadec-11-enoyl-sn-glycerol 3-phosphate + H+ + Octadecenoate (n-C18:1)  (periplasm)

105. Lysophospholipase L1 (2-acylglycerophosphotidate, n-C18:1) (periplasm)
   1-octadec-11-enoyl-sn-glycerol 3-phosphate + H2O -> Glycerol 3-phosphate + H+ + Octadecenoate (n-C18:1)  (periplasm)

106. Phospholipase A2 (phosphatidylglycerol, n-C16:0) (periplasm)
   H2O + Phosphatidylglycerol (dihexadecanoyl, n-C16:0) -> 1-Acyl-sn-glycero-3-phosphoglycerol (n-C16:0) + H+ + Hexadecanoate (n-C16:0)  (periplasm)

107. Lysophospholipase L1 (2-acylglycerophosphoglycerol, n-C16:0) (periplasm)
   1-Acyl-sn-glycero-3-phosphoglycerol (n-C16:0) + H2O -> Glycerophosphoglycerol + H+ + Hexadecanoate (n-C16:0)  (periplasm)

Subsystem: Glycerophospholipid metabolism